Pathway: RNA degradation - Tsukamurella paurometabola
KEGG pathway tpr03018
Organism: Tsukamurella paurometabola (Prokaryotes > Bacteria > Actinomycetota > Tsukamurella)
Projected from a reference pathway through KEGG orthologs, so not all of it need apply to this organism.
Class: Genetic Information Processing > Folding, sorting and degradation

The correct processing, quality control and turnover of cellular RNA molecules are critical to many aspects in the expression of genetic information. In eukaryotes, two major pathways of mRNA decay exist and both pathways are initiated by poly(A) shortening of the mRNA. In the 5' to 3' pathway, this is followed by decapping which then permits the 5' to 3' exonucleolytic degradation of transcripts. In the 3' to 5' pathway, the exosome, a large multisubunit complex, plays a key role. The exosome exists in archaeal cells, too. In bacteria, endoribonuclease E, a key enzyme involved in RNA decay and processing, organizes a protein complex called degradosome. RNase E or R interacts with the phosphate-dependent exoribonuclease polynucleotide phosphorylase, DEAD-box helicases, and additional factors in the RNA-degrading complex.

## Genes
Tpau_2844: Polyphosphate kinase [K00937; EC 2.7.4.1]
Tpau_1738: polyribonucleotide nucleotidyltransferase [K00962; EC 2.7.7.8]
Tpau_3165: enolase [K01689; EC 4.2.1.11]
Tpau_1233: transcription termination factor Rho [K03628]
Tpau_1940: DEAD/DEAH box helicase domain protein [K03654; EC 5.6.2.4]
Tpau_0486: molecular chaperone DnaK [K04043]
Tpau_0899: chaperonin GroEL [K04077; EC 5.6.1.7]
Tpau_3702: chaperonin GroEL [K04077; EC 5.6.1.7]
Tpau_1305: DEAD/DEAH box helicase domain protein [K05592; EC 5.6.2.7]
Tpau_1472: ribonuclease, Rne/Rng family [K08300; EC 3.1.26.12]
Tpau_1763: ribonuclease J [K12574; EC 3.1.-.-]
Tpau_3681: protein of unknown function DUF344 [K22468; EC 2.7.4.34]
